One subsystem of Path2Models BMID000000142311, a genome-scale metabolic model of Francisella noatunensis subsp. orientalis (strain Toba 04): 23 reactions and 19 genes.
The model assigns no subsystems; reactions are grouped by the KEGG pathway of their KEGG reaction, so a group may be only a fragment of its pathway. Arrows are two-way because the pipeline did not curate directions.

- H(+) + oxalatosuccinate(3-) <-> CO(2) + 2-oxoglutarate in the intracellular. oxalosuccinate carboxy-lyase (2-oxoglutarate-forming) (EC 1.1.1.41, 1.1.1.42, 4.1.1.-), encoded by OOM_0805.
- 2 H(+) + 2-oxoglutarate + Thiamine diphosphate <-> CO(2) + 3-Carboxy-1-hydroxypropyl-ThPP in the intracellular. R00621 (EC 1.2.4.2), encoded by OOM_0571 or OOM_0572 or OOM_0733.
- [Dihydrolipoyllysine-residue succinyltransferase] S-succinyldihydrolipoyllysine + Thiamine diphosphate <-> 3-Carboxy-1-hydroxypropyl-ThPP + Enzyme N6-(lipoyl)lysine in the intracellular. R03316 (EC 1.2.4.2), encoded by OOM_0571 or OOM_0572 or OOM_0733.
- H(+) + [Dihydrolipoyllysine-residue acetyltransferase] S-acetyldihydrolipoyllysine + Thiamine diphosphate <-> 2-Hydroxyethyl-ThPP + Enzyme N6-(lipoyl)lysine in the intracellular. R03270 (EC 1.2.4.1), encoded by OOM_0731 or OOM_0732 or OOM_0733.
- H(+) + H(+) + pyruvate + Thiamine diphosphate <-> CO(2) + 2-Hydroxyethyl-ThPP in the intracellular. pyruvate:thiamin diphosphate acetaldehydetransferase (decarboxylating) (EC 1.2.4.1, 2.2.1.6, 4.1.1.1), encoded by OOM_0731 or OOM_1339 or OOM_0732 or OOM_0733.
- CO(2) + ADP + phosphoenolpyruvate <-> ATP + oxaloacetate in the intracellular. ATP:oxaloacetate carboxy-lyase (transphosphorylating;phosphoenolpyruvate-forming) (EC 4.1.1.49), encoded by OOM_1118 or OOM_0192.
- H2O + acetyl-CoA(4-) + oxaloacetate <-> H(+) + CoA + citrate in the intracellular. acetyl-CoA:oxaloacetate C-acetyltransferase (thioester-hydrolysing) (EC 2.3.3.1, 2.3.3.3, 4.1.3.7), encoded by OOM_0566 or OOM_1389.
- CoA + citrate + ATP <-> acetyl-CoA(4-) + oxaloacetate + ADP + phosphate in the intracellular. acetyl-CoA:oxaloacetate C-acetyltransferase [(pro-S)-carboxymethyl-forming, ADP-phosphorylating] (EC 2.3.3.8, 4.1.3.6), encoded by OOM_0566 or OOM_1389.
- dihydrolipoylprotein + acetyl-CoA(4-) <-> CoA + [Dihydrolipoyllysine-residue acetyltransferase] S-acetyldihydrolipoyllysine in the intracellular. acetyl-CoA:enzyme N6-(dihydrolipoyl)lysine S-acetyltransferase (EC 2.3.1.12), encoded by OOM_0732 or OOM_0731 or OOM_0733.
- H(+) + CO(2) + reduced ferredoxin + acetyl-CoA(4-) <-> CoA + oxidized ferredoxin + pyruvate in the intracellular. pyruvate:ferredoxin 2-oxidoreductase (CoA-acetylating) (EC 1.2.7.-, 1.2.7.1), encoded by OOM_0731 or OOM_0732 or OOM_0733.
- 2 H(+) + CO(2) + 2 reduced ferredoxin + succinyl-CoA(5-) <-> CoA + 2 oxidized ferredoxin + 2-oxoglutarate in the intracellular. 2-oxoglutarate:ferredoxin oxidoreductase (decarboxylating) (EC 1.2.7.3), encoded by OOM_0571 or OOM_0572 or OOM_0733.
- NAD(+) + isocitrate(3-) <-> NADH(2-) + CO(2) + 2-oxoglutarate in the intracellular. Isocitrate:NAD+ oxidoreductase (decarboxylating) (EC 1.1.1.286, 1.1.1.41), encoded by OOM_0805.
- H(+) + oxaloacetate + GTP <-> CO(2) + GDP(2-) + phosphoenolpyruvate in the intracellular. GTP:oxaloacetate carboxy-lyase (adding GTP;phosphoenolpyruvate-forming) (EC 4.1.1.32), encoded by OOM_0192 or OOM_1118.
- H(+) + CO(2) + phosphoenolpyruvate + IDP <-> ITP(3-) + oxaloacetate in the intracellular. ITP:oxaloacetate carboxy-lyase (adding ITP; phosphoenolpyruvate-forming) (EC 4.1.1.32, 4.1.1.49), encoded by OOM_0192 or OOM_1118.
- H(+) + phosphate + IDP + succinyl-CoA(5-) <-> CoA + succinate(2-) + ITP(3-) in the intracellular. Succinate:CoA ligase (IDP-forming) (EC 6.2.1.4), encoded by OOM_1171 or OOM_1172.
- ADP + phosphate + succinyl-CoA(5-) <-> CoA + succinate(2-) + ATP in the intracellular. Succinate:CoA ligase (ADP-forming) (EC 6.2.1.4, 6.2.1.5), encoded by OOM_1171 or OOM_1172.
- H(+) + CoA + succinate(2-) + GTP <-> GDP(2-) + phosphate + succinyl-CoA(5-) in the intracellular. Succinate:CoA ligase (GDP-forming) (EC 6.2.1.4), encoded by OOM_1171 or OOM_1172.
- dihydrolipoylprotein + succinyl-CoA(5-) <-> CoA + [Dihydrolipoyllysine-residue succinyltransferase] S-succinyldihydrolipoyllysine in the intracellular. succinyl-CoA:enzyme N6-(dihydrolipoyl)lysine S-succinyltransferase (EC 2.3.1.61), encoded by OOM_0572 or OOM_0571 or OOM_0733.
- succinate(2-) + Ubiquinone <-> Ubiquinol + fumarate(2-) in the intracellular. Succinate:ubiquinone oxidoreductase (EC 1.3.5.1), encoded by OOM_0567 or OOM_0568 or OOM_0569 or OOM_0570.
- H2O + fumarate(2-) <-> (S)-malate in the intracellular. (S)-malate hydro-lyase (fumarate-forming) (EC 4.2.1.2), encoded by OOM_0320.
- H(+) + NADH(2-) + oxaloacetate <-> NAD(+) + (S)-malate in the intracellular. (S)-malate:NAD+ oxidoreductase (EC 1.1.1.299, 1.1.1.37, 1.1.1.38), encoded by OOM_1755.
- H(+) + NADH(2-) + Enzyme N6-(lipoyl)lysine <-> dihydrolipoylprotein + NAD(+) in the intracellular. enzyme N6-(dihydrolipoyl)lysine:NAD+ oxidoreductase (EC 1.8.1.4), encoded by OOM_0733 or OOM_0571 or OOM_0572 or OOM_0731 or OOM_0732.
- H(+) + oxalatosuccinate(3-) + NADPH <-> NADP(+) + isocitrate(3-) in the intracellular. Isocitrate:NADP+ oxidoreductase (EC 1.1.1.42), encoded by OOM_0805.

Genes: OOM_0731, OOM_1339, OOM_0732, OOM_0733, OOM_0571, OOM_0572, OOM_1118, OOM_0192, OOM_1171, OOM_1172, OOM_0805, OOM_0320, OOM_0566, OOM_1389, OOM_1755, OOM_0567, OOM_0568, OOM_0569, OOM_0570

Subsystem: Citrate cycle (TCA cycle)